Nucleotide excision repair - Acididesulfobacillus acetoxydans
KEGG pathway aacx03420
Organism: Acididesulfobacillus acetoxydans (Prokaryotes > Bacteria > Clostridia > Acididesulfobacillus)
Projected from a reference pathway through KEGG orthologs, so not all of it need apply to this organism.
Class: Genetic Information Processing > Replication and repair

Genes
  DEACI_0530: Superfamilies 1 and 2 helicase C-terminal domain protein [K03723; EC 5.6.2.4]
  DEACI_0322: Putative ABC transporter [K03701]
  DEACI_0323: UvrABC system, subunit B [K03702]
  DEACI_1815: UvrABC system, subunit C [K03703]
  DEACI_3072: UvrD-like helicase C-terminal domain protein [K03657; EC 5.6.2.4]
  DEACI_3071: DNA ligase (NAD+) [K01972; EC 6.5.1.2]
  DEACI_3921: Superfamilies 1 and 2 helicase ATP-binding type-2 domain protein [K10844; EC 5.6.2.3]
